Phytohormone action > signalling peptides > CRP (cysteine-rich-peptide) category > EPF/EPFL-peptide activity > ERF-peptide receptor (ER)
Digitaria exilis, MapMan bin assignment (PLAZA 5.0)

Identifier: 11.10.2.3.2
Parent bin: Phytohormone action > signalling peptides > CRP (cysteine-rich-peptide) category > EPF/EPFL-peptide activity

Genes assigned to this bin (1):
- Dexi4A01G0001830
